GDP-alpha-D-mannose biosynthesis in Phaeomoniella chlamydospora

Class: Nucleotide-sugar biosynthesis. Proteins placed by automatic annotation (unreviewed entries).

Sub-pathway: alpha-D-mannose 1-phosphate from D-fructose 6-phosphate
Step 1 of 2: mannose-6-phosphate isomerase (EC 5.3.1.8). Genes: UCRPC4_g02886 (A0A0G2GIR3), UCRPC4_g00081 (A0A0G2HLH1)
  D-mannose 6-phosphate = D-fructose 6-phosphate [RHEA:12356]
Step 2 of 2: phosphomannomutase (EC 5.4.2.8). Genes: UCRPC4_g00179 (A0A0G2F2X5)
  alpha-D-mannose 1-phosphate = D-mannose 6-phosphate [RHEA:11140]

Sub-pathway: GDP-alpha-D-mannose from alpha-D-mannose 1-phosphate (GTP route)
Step 1 of 1: mannose-1-phosphate guanylyltransferase (EC 2.7.7.13). Genes: UCRPC4_g03940 (A0A0G2GBA6)
  alpha-D-mannose 1-phosphate + GTP + H(+) = GDP-alpha-D-mannose + diphosphate [RHEA:15229]

Not placed at a step:
Other members. Genes: UCRPC4_g06650 (A0A0G2DVP7)
